# Fructose and mannose metabolism - Argentina anserina (silverweed cinquefoil)
KEGG pathway aans00051
Organism: Argentina anserina (silverweed cinquefoil) (Eukaryotes > Plants > Eudicots > Rose family)
Projected from a reference pathway through KEGG orthologs, so not all of it need apply to this organism.
Only part of this genome's gene assignments is listed here.
Class: Metabolism > Carbohydrate metabolism

[GDP-Man biosynthesis, Man => GDP-Man (module M01015, complete in this genome)]
1) D-Mannose => D-Mannose 6-phosphate. ATP + D-Mannose <=> ADP + D-Mannose 6-phosphate (R01326, EC 2.7.1.1). Catalysed by hexokinase: 126782433, 126800785, 126801569, 126805071.
2) D-Mannose 6-phosphate <=> D-Mannose 1-phosphate (R01818, EC 5.4.2.8). Catalysed by phosphomannomutase: 126801938.
3) D-Mannose 1-phosphate => GDP-mannose. GTP + D-Mannose 1-phosphate <=> Diphosphate + GDP-mannose (R00885, EC 2.7.7.13). Catalysed by mannose-1-phosphate guanylyltransferase: 126795191, 126797835, 126801627.

[GDP-L-Fuc biosynthesis, GDP-Man => GDP-L-Fuc (module M01016, complete in this genome)]
1) GDP-mannose => GDP-4-dehydro-6-deoxy-D-mannose. GDP-mannose <=> GDP-4-dehydro-6-deoxy-D-mannose + H2O (R00888, EC 4.2.1.47). Catalysed by GDPmannose 4,6-dehydratase: 126782119.
2) GDP-4-dehydro-6-deoxy-D-mannose => GDP-L-fucose. GDP-L-fucose + NADP+ <=> GDP-4-dehydro-6-deoxy-D-mannose + NADPH + H+ (R05692, EC 1.1.1.271). Catalysed by GDP-L-fucose synthase: 126791050.

[Further reactions]
* D-Fructose 6-phosphate <=> D-Mannose 6-phosphate. D-Mannose 6-phosphate <=> D-Fructose 6-phosphate (R00772, EC 5.3.1.8). Catalysed by mannose-6-phosphate isomerase: 126791766, 126791964, 126794701.
* D-Fructose => D-Fructose 6-phosphate. ATP + D-Fructose <=> ADP + D-Fructose 6-phosphate (R00760, EC 2.7.1.1, 2.7.1.4). Catalysed by hexokinase: 126782433, 126800785, 126801569, 126805071; fructokinase: 126782963, 126790614, 126791853, 126802038, 126803520, 126804139.
* D-Fructose 6-phosphate => D-Fructose 1,6-bisphosphate. ATP + D-Fructose 6-phosphate <=> ADP + D-Fructose 1,6-bisphosphate (R00756, EC 2.7.1.11). Catalysed by 6-phosphofructokinase 1: 126785080, 126786621.
* D-Fructose 1,6-bisphosphate => D-Fructose 6-phosphate. D-Fructose 1,6-bisphosphate + H2O <=> D-Fructose 6-phosphate + Orthophosphate (R00762, EC 3.1.3.11). Catalysed by fructose-1,6-bisphosphatase I: 126798010.
* D-Fructose 1,6-bisphosphate <=> D-Glyceraldehyde 3-phosphate. D-Fructose 1,6-bisphosphate <=> Glycerone phosphate + D-Glyceraldehyde 3-phosphate (R01068, EC 4.1.2.13). Catalysed by fructose-bisphosphate aldolase, class I: 126788916, 126792580, 126797751, 126797752, 126805522.
* D-Glyceraldehyde 3-phosphate <=> Glycerone phosphate (R01015, EC 5.3.1.1). Catalysed by triosephosphate isomerase (TIM): 126782023.
* beta-D-Fructose 2,6-bisphosphate => D-Fructose 6-phosphate. beta-D-Fructose 2,6-bisphosphate + H2O <=> D-Fructose 6-phosphate + Orthophosphate (R00763, EC 3.1.3.46). Catalysed by 6-phosphofructo-2-kinase / fructose-2,6-biphosphatase 3: 126785933.
* D-Fructose 1-phosphate <=> Glycerone phosphate + D-Glyceraldehyde (R02568, EC 4.1.2.13). Catalysed by fructose-bisphosphate aldolase, class I: 126788916, 126792580, 126797751, 126797752, 126805522.
* beta-D-Fructose 2,6-bisphosphate => beta-D-Fructose 6-phosphate. beta-D-Fructose 2,6-bisphosphate + H2O <=> beta-D-Fructose 6-phosphate + Orthophosphate (R02731, EC 3.1.3.46). Catalysed by 6-phosphofructo-2-kinase / fructose-2,6-biphosphatase 3: 126785933.
* ADP-mannose => D-Mannose 1-phosphate. ADP-mannose + H2O <=> AMP + D-Mannose 1-phosphate (R02677, EC 3.6.1.21). Catalysed by ADP-sugar diphosphatase: 126793196.
* alpha-D-Glucose <=> D-Fructose (R00878, EC 5.3.1.5). Catalysed by xylose isomerase: 126792882.

[Modules complete in this genome]
* Ascorbate biosynthesis, plants, fructose-6P => ascorbate (M00114)
* GDP-L-Fuc biosynthesis, GDP-Man => GDP-L-Fuc (M01016)
* GDP-Man biosynthesis, Man => GDP-Man (M01015)
* GDP-Man biosynthesis, Fru-6P => GDP-Man (M01000)
